Coenzyme F0 biosynthesis in Zafaria cholistanensis

Class: Cofactor biosynthesis. Proteins placed by automatic annotation (unreviewed entries).

Member: 5-amino-6-(D-ribitylamino)uracil--L-tyrosine 4-hydroxyphenyl transferase (EC 2.5.1.147); 7,8-didemethyl-8-hydroxy-5-deazariboflavin synthase (EC 4.3.1.32). Genes: fbiC (NCCP1664_08280, A0A5A7NR99)
  5-amino-6-(D-ribitylamino)uracil + L-tyrosine + S-adenosyl-L-methionine = 5-amino-5-(4-hydroxybenzyl)-6-(D-ribitylimino)-5,6-dihydrouracil + 2-iminoacetate + 5'-deoxyadenosine + L-methionine + H(+) [RHEA:55200]
  5-amino-5-(4-hydroxybenzyl)-6-(D-ribitylimino)-5,6-dihydrouracil + S-adenosyl-L-methionine = 7,8-didemethyl-8-hydroxy-5-deazariboflavin + 5'-deoxyadenosine + L-methionine + NH4(+) + H(+) [RHEA:55204]
